One subsystem of EMBL GEMs Clostridium autoethanogenum DSM 10061, a genome-scale metabolic model of Clostridium autoethanogenum DSM 10061: 3 reactions.
The model file names no subsystems; reactions are grouped by the subsystem or pathway that their identifiers have in BiGG, VMH, KEGG or MetaCyc, so a group may be only a fragment of its pathway.

- Alpha-D-Galactose 1-phosphate + H+ + UTP <-> Diphosphate + UDPgalactose in the cytosol. Galactose 1 phosphate uridylyltransferase (EC 2.7.7.64), no gene assigned.
- H2O + Tryptophanyl-beta-D-glucuronide -> D-Glucuronate + H+ + L-Tryptophan in the cytosol. Beta-glucuronidase (tryptophanyl), no gene assigned.
- L-Tryptophan + UDP-D-glucuronate <-> UDP + Tryptophanyl-beta-D-glucuronide in the cytosol. Glucuronosyltransferase (tryptophanyl), no gene assigned.

Subsystem: Galactose metabolism